One subsystem of AGORA2 Bifidobacterium animalis RH, a genome-scale metabolic model of Bifidobacterium animalis RH, version 2.01: 13 reactions and 13 genes.

reaction | equation | compartment | EC | gene rule | PMID
aspartate kinase, irreversible | L-aspartate + ATP => 4-Phospho-L-aspartate + ADP | cytosol | - | Bifidobacterium_animalis_RH__.RAST.CDS.222 or Bifidobacterium_animalis_RH__.RAST.CDS.221 | -
aspartate-semialdehyde dehydrogenase | L-Aspartate 4-semialdehyde + Nicotinamide adenine dinucleotide phosphate + hydrogenphosphate <=> 4-Phospho-L-aspartate + proton + Nicotinamide adenine dinucleotide phosphate - reduced | cytosol | 1.2.1.11 | Bifidobacterium_animalis_RH__.RAST.CDS.223 | -
glycine cleavage complex | S-Aminomethyldihydrolipoylprotein + 5,6,7,8-Tetrahydrofolate => Dihydrolipolprotein + 5,10-Methylenetetrahydrofolate + Ammonium | cytosol | 2.1.2.10 | Bifidobacterium_animalis_RH__.RAST.CDS.1381 and unknown gene | -
glycine-cleavage complex | Dihydrolipolprotein + Nicotinamide adenine dinucleotide => proton + Lipoylprotein + Nicotinamide adenine dinucleotide - reduced | cytosol | 1.8.1.4 | Bifidobacterium_animalis_RH__.RAST.CDS.716 or (Bifidobacterium_animalis_RH__.RAST.CDS.1381 and unknown gene) or (Bifidobacterium_animalis_RH__.RAST.CDS.1381 and unknown genes | -
homoserine dehydrogenase (NADH) | L-homoserine + Nicotinamide adenine dinucleotide <=> L-Aspartate 4-semialdehyde + proton + Nicotinamide adenine dinucleotide - reduced | cytosol | 1.1.1.3 | Bifidobacterium_animalis_RH__.RAST.CDS.1430 | -
homoserine dehydrogenase (NADPH) | L-homoserine + Nicotinamide adenine dinucleotide phosphate <=> L-Aspartate 4-semialdehyde + proton + Nicotinamide adenine dinucleotide phosphate - reduced | cytosol | 1.1.1.3 | Bifidobacterium_animalis_RH__.RAST.CDS.1430 | -
homoserine kinase | ATP + L-homoserine => ADP + proton + O-phosphonato-L-homoserine(2-) | cytosol | 2.7.1.39 | Bifidobacterium_animalis_RH__.RAST.CDS.1429 | -
Threonine Synthase | Water + O-phosphonato-L-homoserine(2-) => hydrogenphosphate + L-threonine | cytosol | 4.2.3.1 | Bifidobacterium_animalis_RH__.RAST.CDS.752 | -
Threonine aldolase | L-threonine => Acetaldehyde + Glycine | cytosol | - | Bifidobacterium_animalis_RH__.RAST.CDS.627 | -
L-Threonine Deaminase | L-threonine => 2-Oxobutanoate + Ammonium | cytosol | 4.3.1.19 | Bifidobacterium_animalis_RH__.RAST.CDS.1602 | -
3-Phospho-D-glycerateNAD+ 2-oxidoreductase | 3-Phospho-D-glycerate + Nicotinamide adenine dinucleotide <=> 3-phosphonatooxypyruvate(3-) + proton + Nicotinamide adenine dinucleotide - reduced | cytosol | 1.1.1.95 | Bifidobacterium_animalis_RH__.RAST.CDS.1221 | -
Phosphoserine Transaminase | 3-phosphonatooxypyruvate(3-) + L-glutamate => 2-Oxoglutarate + O-Phospho-L-serine | cytosol | 2.6.1.52 | Bifidobacterium_animalis_RH__.RAST.CDS.465 | -
Phosphoserine Phosphatase (L-Serine) | Water + O-Phospho-L-serine => hydrogenphosphate + L-serine | cytosol | 3.1.3.3 | Bifidobacterium_animalis_RH__.RAST.CDS.649 | -

Subsystem: Glycine, serine, alanine, and threonine metabolism